UDP-alpha-D-glucuronate biosynthesis in Chromobacterium sinusclupearum

Class: Nucleotide-sugar biosynthesis. Proteins placed by automatic annotation (unreviewed entries).

Sub-pathway: UDP-alpha-D-glucuronate from UDP-alpha-D-glucose
Step 1 of 1: UDP-glucose 6-dehydrogenase (EC 1.1.1.22). Genes: C2134_01285 (A0A2K4MTH4)
  UDP-alpha-D-glucose + 2 NAD(+) + H2O = UDP-alpha-D-glucuronate + 2 NADH + 3 H(+) [RHEA:23596]
